Heme biosynthesis in Thalassolituus oleivorans MIL-1

Genome GCF_000355675.1 (Gammaproteobacteria); 13 of 14 orthologous groups present.

- GlnS, Glutamyl-tRNA synthetase (COG0008; EC 6.1.1.17): TOL_RS09025 (WP_051052396.1, 560 aa), TOL_RS09200 (WP_015487046.1, 504 aa), TOL_RS14465 (WP_015488103.1, 299 aa)
- HemA, Glutamyl-tRNA reductase (COG0373; EC 1.2.1.70): TOL_RS04045 (WP_015486008.1, 425 aa)
- HemL, Glutamate-1-semialdehyde aminotransferase (COG0001; EC 5.4.3.8): TOL_RS01495 (WP_015485497.1, 435 aa)
- HemB, Delta-aminolevulinic acid dehydratase (porphobilinogen synthase) (COG0113; EC 4.2.1.24): TOL_RS17190 (WP_015488644.1, 336 aa)
- HemC, Porphobilinogen deaminase (COG0181; EC 2.5.1.61): TOL_RS17740 (WP_015488758.1, 313 aa)
- HemD, Uroporphyrinogen-III synthase (COG1587; EC 4.2.1.75): TOL_RS17735 (WP_015488757.1, 266 aa)
- HemE, Uroporphyrinogen-III decarboxylase (COG0407; EC 4.1.1.37): TOL_RS15590 (WP_025266357.1, 354 aa)
- HemF, Coproporphyrinogen III oxidase, oxygen-dependent (COG0408; EC 1.3.3.3): TOL_RS00560 (WP_015485309.1, 317 aa)
- HemN, Coproporphyrinogen III oxidase, SAM-dependent (COG0635; EC 1.3.98.3): TOL_RS05145 (WP_015486236.1, 458 aa), TOL_RS17080 (WP_015488621.1, 381 aa)
- FldA, Protoporphyrinogen IX dehydrogenase (menaquionone) (COG0716; EC 1.3.5.3): TOL_RS14125 (WP_015488036.1, 151 aa), TOL_RS16175 (WP_015488442.1, 179 aa)
- HemJ, Protoporphyrinogen oxidase HemJ (COG1981; EC 1.3.99.-): TOL_RS01500 (WP_015485498.1, 141 aa)
- HemH, Protoheme ferro-lyase (ferrochelatase) (COG0276; EC 4.99.1.1): TOL_RS04240 (WP_015486049.1, 331 aa)
- CysG2, Siroheme synthase (precorrin-2 oxidase/ferrochelatase domain) (COG1648; EC 1.3.1.76): TOL_RS08610 (WP_015486932.1, 456 aa)
Not found in this genome: HemY (COG1232)
